Organism: Ruminiclostridium cellulolyticum H10. Proteins placed by automatic annotation (unreviewed entries).

Sub-pathway: D-glyceraldehyde 3-phosphate and acetaldehyde from 2-deoxy-alpha-D-ribose 1-phosphate
Step 2 of 2: deoxyribose-phosphate aldolase (EC 4.1.2.4). Genes: deoC (Ccel_1028, B8I9D0)
  2-deoxy-D-ribose 5-phosphate = D-glyceraldehyde 3-phosphate + acetaldehyde [RHEA:12821]

Pathway: 2-deoxy-D-ribose 1-phosphate degradation (carbohydrate degradation) in Ruminiclostridium cellulolyticum H10.
